Organism: Desulfofarcimen acetoxidans DSM 771. Proteins placed by automatic annotation (unreviewed entries).

Member: purine-nucleoside phosphorylase (EC 2.4.2.1). Genes: Dtox_1185 (C8W588)
  a purine D-ribonucleoside + phosphate = a purine nucleobase + alpha-D-ribose 1-phosphate [RHEA:19805]

Pathway: purine nucleoside salvage (purine metabolism) in Desulfofarcimen acetoxidans DSM 771.
